Lipoprotein biosynthesis (N-acyl transfer) in Streptomyces turgidiscabies Car8

Class: Protein modification. Proteins placed by automatic annotation (unreviewed entries).

Member: apolipoprotein N-acyltransferase (EC 2.3.1.269). Genes: lnt_1 (STRTUCAR8_00688, L7EX24), lnt_2 (STRTUCAR8_02016, L7F286)
  N-terminal S-1,2-diacyl-sn-glyceryl-L-cysteinyl-[lipoprotein] + a glycerophospholipid = N-acyl-S-1,2-diacyl-sn-glyceryl-L-cysteinyl-[lipoprotein] + a 2-acyl-sn-glycero-3-phospholipid + H(+) [RHEA:48228]
